Pentose phosphate pathway in Candidatus Purcelliella pentastirinorum

Class: Carbohydrate degradation. Proteins placed by automatic annotation (unreviewed entries).

Sub-pathway: D-ribose 5-phosphate from D-ribulose 5-phosphate (non-oxidative stage)
Step 1 of 1: ribose-5-phosphate isomerase (EC 5.3.1.6). Genes: rpiA (C9I82_003, A0A346DZ30)
  aldehydo-D-ribose 5-phosphate = D-ribulose 5-phosphate [RHEA:14657]

Sub-pathway: D-ribulose 5-phosphate from D-glucose 6-phosphate (oxidative stage)
Step 1 of 3: glucose-6-phosphate dehydrogenase (NADP(+)) (EC 1.1.1.49); glucose-6-phosphate dehydrogenase [NAD(P)(+)] (EC 1.1.1.363). Genes: zwf (C9I82_017, A0A346DZ44)
  D-glucose 6-phosphate + NADP(+) = 6-phospho-D-glucono-1,5-lactone + NADPH + H(+) [RHEA:15841]
Step 3 of 3: phosphogluconate dehydrogenase (NADP(+)-dependent, decarboxylating) (EC 1.1.1.44). Genes: C9I82_241 (A0A346DZQ3)
  6-phospho-D-gluconate + NADP(+) = D-ribulose 5-phosphate + CO2 + NADPH [RHEA:10116]
